Staphylococcus aureus subsp. aureus 3020.CO1

Carbohydrate-active enzymes of this genome, by CAZy family (locus or protein name [GenBank protein]).
Taxonomy ID: 46170
Lineage: cellular organisms; Bacteria; Bacillati; Bacillota; Bacilli; Caryophanales; Staphylococcaceae; Staphylococcus; Staphylococcus aureus
Glycoside Hydrolases (GH) in 16 proteins; GlycosylTransferases (GT) in 22 proteins; Polysaccharide Lyases (PL) in 1 proteins; Carbohydrate Esterases (CE) in 2 proteins; Carbohydrate-Binding Modules (CBM) in 6 proteins

GH1
  A7U46_005555 [AUI12464.1]
  A7U46_009905 (LacG) [AUI13263.1]
GH13
  A7U46_004495 (TreC) [AUI12267.1]
  A7U46_013815 [AUI13947.1]
GH32
  A7U46_010780 [AUI13417.1]
GH73
  A7U46_015065 [AUI14344.1]
  A7U46_012430 [AUI13685.1]
  A7U46_001645 [AUI11742.1]
  A7U46_007365 [AUI12795.1]
  A7U46_009285 [AUI14243.1]
  A7U46_003530 [AUI12107.1]
GH170
  A7U46_005935 [AUI14211.1]
GHnc
  A7U46_011165 [AUI13490.1]
  A7U46_010450 [AUI13359.1]
  A7U46_007800 [AUI12876.1]
  A7U46_014175 [AUI14015.1]
GT2
  A7U46_007255 (PgaC) [AUI12773.1]
  A7U46_003370 [AUI12075.1]
  A7U46_003035 [AUI12009.1]
  A7U46_007830 [AUI12881.1]
  A7U46_005600 [AUI12472.1]
GT4
  A7U46_014420 (BshA) [AUI14061.1]
  A7U46_003895 [AUI12170.1]
  A7U46_001740 [AUI11761.1]
  A7U46_007345 (GtfA) [AUI12791.1]
  A7U46_006100 [AUI12566.1]
  A7U46_006085 [AUI12563.1]
  A7U46_006255 [AUI12594.1]
  A7U46_003890 [AUI12169.1]
GT8
  A7U46_007350 (GtfB) [AUI12792.1]
GT26
  A7U46_003390 [AUI12079.1]
GT28
  A7U46_014630 [AUI14102.1]
  A7U46_001855 [AUI11780.1]
GT51
  A7U46_012680 [AUI13730.1]
  A7U46_011640 [AUI13578.1]
  A7U46_014460 [AUI14069.1]
GT119
  A7U46_001325 [AUI11680.1]
  A7U46_010520 [AUI13372.1]
PL8
  A7U46_009830 [AUI13249.1]
CE4
  A7U46_007245 (IcaB) [AUI12771.1]
CE9
  A7U46_003050 (NagA) [AUI12012.1]
CBM50
  A7U46_000605 [AUI11544.1]
  A7U46_006365 (SpA) [AUI12615.1]
  A7U46_014290 [AUI14037.1]
  A7U46_002735 [AUI11951.1]
CBM50+CBM50
  A7U46_003240 [AUI12049.1]
CBM50+CBM50+CBM50
  A7U46_004550 [AUI12277.1]